Organism: Carbonactinospora thermoautotrophica. Proteins placed by automatic annotation (unreviewed entries).

Sub-pathway: L-glutamate from L-proline
Step 1 of 2: proline dehydrogenase (EC 1.5.5.2). Genes: LI90_558 (A0A132MII6)
  L-proline + a quinone = (S)-1-pyrroline-5-carboxylate + a quinol + H(+) [RHEA:23784]
Step 2 of 2: L-glutamate gamma-semialdehyde dehydrogenase (EC 1.2.1.88). Genes: LI90_3349 (A0A132MX38)
  L-glutamate 5-semialdehyde + NAD(+) + H2O = L-glutamate + NADH + 2 H(+) [RHEA:30235]

Pathway: L-proline degradation into L-glutamate (amino-acid degradation) in Carbonactinospora thermoautotrophica.
